A KEGG organism pathway
Organism: Rhinopithecus bieti (black snub-nosed monkey) (Eukaryotes > Animals > Mammals > Primates)
Genes are placed on KEGG's reference pathway by orthology. The organism may not use every step.

Interactions and regulation (reference wiring, genes placed by orthology)
* Key: -> activation, -| inhibition, => induced expression, =| repressed expression, --- binding, -+- dissociation, ..> indirect effect, -/- lost interaction, ... state change.
* RASSF1 -> STK3
* STK3 -> LATS2/LATS1; MOB1A/MOB1B (phosphorylation)
* LATS2/LATS1 -| YAP1/WWTR1/108525471 [YAP1] (phosphorylation)
* RASSF6 -| STK3
* FAT4 -> the complex of WWC1 + NF2 + FRMD1/FRMD6 (indirect effect)
* CSNK1E -> the complex of WWC1 + NF2 + FRMD1/FRMD6 (indirect effect)
* WWC1 -> the complex of SAV1 + STK3 (indirect effect)
* RASSF2/RASSF4 -| STK3
* LATS2/LATS1 -| YAP1/108525471 [YAP1] (phosphorylation)
* WTIP group (WTIP, AJUBA, LIMD1, 108517619 [AJUBA]) -| SAV1; LATS2/LATS1
* YAP1/WWTR1/108525471 [YAP1] --- TEAD4 group (TEAD4, TEAD3, TEAD1, TEAD2)
* FAT4 -> the complex of WWC1 + NF2 (indirect effect)
* CSNK1E -> the complex of WWC1 + NF2 (indirect effect)
* WWC1 -> the complex of SAV1 + STK3 (indirect effect)
* YAP1/108525471 [YAP1] --- TEAD4 group
* LATS2/LATS1 -| YAP1/108525471 [YAP1]
* PAK1 -> TEAD4 group (indirect effect)

Genes
* PAK1 (108543210): serine/threonine-protein kinase PAK 1 isoform X1 [K04409; EC 2.7.11.1]
* STK3 (108542507): serine\/threonine-protein kinase 3 [K04412]
* MOB1A (108520681): MOB kinase activator 1 [K06685]
* MOB1B (108534039): MOB kinase activator 1 [K06685]
* LATS2 (108519857): serine\/threonine-protein kinase LATS2 isoform X1 [K08791; EC 2.7.11.1]
* LATS1 (108536668): serine\/threonine-protein kinase LATS1 [K08791; EC 2.7.11.1]
* CSNK1E (108521460): casein kinase I [K08960; EC 2.7.11.1]
* TEAD4 (108522598): transcriptional enhancer factor TEF-3 isoform X1 [K09448]
* TEAD3 (108528316): transcriptional enhancer factor TEF-5 isoform X1 [K09448]
* TEAD1 (108535531): transcriptional enhancer factor TEF-1 isoform X1 [K09448]
* TEAD2 (108535775): LOW QUALITY PROTEIN: transcriptional enhancer factor TEF-4 [K09448]
* RASSF1 (108526950): Ras association domain-containing protein 1 [K09850]
* RASSF2 (108533383): Ras association domain-containing protein 2/4 [K09851]
* RASSF4 (108541953): Ras association domain-containing protein 2/4 [K09851]
* RASSF6 (108523447): Ras association domain-containing protein 6 [K09854]
* FAT4 (108539274): protocadherin Fat 4 [K16669]
* WTIP (108512587): Wilms tumor protein 1-interacting protein isoform X1 [K16682]
* 108517619: LIM domain-containing protein 1-like [K16682]
* AJUBA (108523584): LIM domain-containing protein ajuba [K16682]
* LIMD1 (108540668): LIM domain-containing protein 1 isoform X1 [K16682]
* NF2 (108517542): LOW QUALITY PROTEIN: merlin [K16684]
* WWC1 (108513618): protein KIBRA [K16685]
* SAV1 (108513649): scaffold protein salvador [K16686]
* YAP1 (108514081): transcriptional coactivator YAP1 [K16687]
* 108525471: transcriptional coactivator YAP1 [K16687]
* WWTR1 (108518297): WW domain-containing transcription regulator protein 1 [K16820]
* FRMD1 (108544119): FERM domain-containing protein 1 [K16821]
* FRMD6 (108513677): FERM domain-containing protein 6 [K16822]

Name of this pathway: Hippo signaling pathway - multiple species - Rhinopithecus bieti (black snub-nosed monkey)
KEGG pathway rbb04392
Class: Environmental Information Processing > Signal transduction

Hippo signaling pathways control diverse aspects of cell proliferation, survival, and morphogenesis in eukaryotes. The core organization of these networks is conserved over a billion years of evolution, with related forms described in animals and fungi. In Drosophila and mammals, Hippo/MST co-operate with Mats/Mob1 and Salvador/WW45 to activate Warts/LATS, which negatively regulates Yorkie/YAP. Yorkie/YAP interact with Scalloped/TEAD to promote gene transcriptions and control organ size through the balance between cell proliferation and apoptosis. In C. elegans, WTS-1 YAP-1 EGL-44 axis is conserved and regulates thermotolerance and healthy lifespan. In S. cerevisiae, the LATS-related Dbf2 or Dbf20 kinase in complex with Mob1 controls mitotic exit and cytokinesis, and the Hippo/MST family of kinases, STE-20, modulates Tec1, the putative yeast TEAD ortholog.
